Organism: Bubo bubo. Proteins placed by automatic annotation (unreviewed entries).

Member: cholesterol 7alpha-monooxygenase (EC 1.14.14.23). Genes: ENSBOBG00000007837.1 (A0A8C0F386)
  cholesterol + reduced [NADPH--hemoprotein reductase] + O2 = 7alpha-hydroxycholesterol + oxidized [NADPH--hemoprotein reductase] + H2O + H(+) [RHEA:21812]

Pathway: bile acid biosynthesis (lipid metabolism) in Bubo bubo.
